Pathway: Nitrogen metabolism - Brevibacterium flavum
KEGG pathway bfv00910
Organism: Brevibacterium flavum (Prokaryotes > Bacteria > Actinomycetota > Corynebacterium)
Genes are placed on KEGG's reference pathway by orthology. The organism may not use every step.
Class: Metabolism > Energy metabolism

## Dissimilatory nitrate reduction, nitrate => ammonia (module M00530, partly present)
1) Nitrate => Nitrite. Nitrite + Acceptor + H2O <=> Nitrate + Reduced acceptor (R00798, EC 1.7.99.-). Catalysed by nitrate reductase / nitrite oxidoreductase, alpha subunit: narZ (C628_06420); nitrate reductase / nitrite oxidoreductase, beta subunit: narY (C628_06415); nitrate reductase gamma subunit: C628_06405. Alternatively: Nitrate + Hydroquinone <=> Nitrite + Quinone + H2O (R09497, EC 1.7.5.1). Catalysed by nitrate reductase / nitrite oxidoreductase, alpha subunit: narZ; nitrate reductase / nitrite oxidoreductase, beta subunit: narY; nitrate reductase gamma subunit: C628_06405.
2) Nitrite => Ammonia. Reaction R00787 or R05712. No gene is listed for this step.

## Further reactions
  Ammonia => L-Glutamine. ATP + L-Glutamate + Ammonia <=> ADP + Orthophosphate + L-Glutamine (R00253, EC 6.3.1.2). Catalysed by glutamine synthetase: C628_10685, C628_10750.
  L-Glutamate <=> Ammonia. L-Glutamate + NAD+ + H2O <=> 2-Oxoglutarate + Ammonia + NADH + H+ (R00243, EC 1.4.1.3). Catalysed by glutamate dehydrogenase (NAD(P)+): C628_14540.
  L-Glutamate <=> Ammonia. L-Glutamate + NADP+ + H2O <=> 2-Oxoglutarate + Ammonia + NADPH + H+ (R00248, EC 1.4.1.13, 1.4.1.3, 1.4.1.4). Catalysed by glutamate dehydrogenase (NAD(P)+): C628_14540; glutamate dehydrogenase (NADP+): C628_10035; glutamate synthase (NADPH) large chain: C628_01060; glutamate synthase (NADPH) small chain: gltD (C628_01065).
  L-Glutamine => L-Glutamate. 2 L-Glutamate + NADP+ <=> L-Glutamine + 2-Oxoglutarate + NADPH + H+ (R00114, EC 1.4.1.13). Catalysed by glutamate synthase (NADPH) large chain: C628_01060; glutamate synthase (NADPH) small chain: gltD.
  CO2 => HCO3-. HCO3- + H+ <=> CO2 + H2O (R10092, EC 4.2.1.1). Catalysed by carbonic anhydrase: C628_13230.
  2-Nitropropane => Nitrite. Ethylnitronate + Oxygen + Reduced FMN <=> Acetaldehyde + Nitrite + FMN + H2O (R00025, EC 1.13.12.16). Catalysed by nitronate monooxygenase: C628_05160.

## Other genes on the map
  C628_06425: nitrate/nitrite transporter [K02575]
  C628_06865: hypothetical protein [K15576]
  C628_06860: hypothetical protein [K15577]
